Atad1
Organism: Mus musculus (translated from human by orthology)
Evidence: text mining, prediction, high-throughput screens or automatic expansion of pathway diagrams; not curated as such by hand
Identifier: Q9D5T0
Protein name: Outer mitochondrial transmembrane helix translocase

Text-mined or predicted regulation:
Transcription factors without a cited paper, each regulates transcription of Atad1: Ctcf, Esr1, Fos, Prdm14 [PAZAR, DoRothEA confidence D]; Foxa1 [HOCOMOCO, PAZAR, DoRothEA confidence C]